D-alanine biosynthesis in Candidatus Paraburkholderia kirkii UZHbot1

Class: Amino-acid biosynthesis. Proteins placed by automatic annotation (unreviewed entries).

Sub-pathway: D-alanine from L-alanine
Step 1 of 1: alanine racemase (EC 5.1.1.1). Genes: BKIR_c101_0517 (G4M2U1)
  L-alanine = D-alanine [RHEA:20249]
